Carbohydrate-active enzymes of one genome, by CAZy family (locus or protein name [GenBank protein]).
Glycoside Hydrolases (GH) in 14 proteins; GlycosylTransferases (GT) in 20 proteins; Carbohydrate Esterases (CE) in 4 proteins; Carbohydrate-Binding Modules (CBM) in 11 proteins

GH1
  PRVXT_002321 [XBX74290.1]
GH4
  PRVXT_000452 [XBX75334.1]
GH23
  PRVXT_000787 [XBX75646.1]
GH31
  PRVXT_002180 [XBX74154.1]
  PRVXT_000381 [XBX75268.1]
GH38
  PRVXT_002319 [XBX74288.1]
  PRVXT_002317 [XBX74286.1]
GH73
  PRVXT_000276 [XBX75169.1]
  PRVXT_001646 [XBX73652.1]
GH77
  PRVXT_002179 (MalQ) [XBX74153.1]
GH85+CBM32
  PRVXT_002308 [XBX74277.1]
GH125
  PRVXT_002318 [XBX74287.1]
GT2
  PRVXT_000488 (fragment) [XBX75369.1]
  PRVXT_001615 [XBX73622.1]
  PRVXT_001114 [XBX75950.1]
  PRVXT_001617 [XBX73624.1]
  PRVXT_000390 [XBX75276.1]
GT4
  PRVXT_001611 [XBX73619.1]
  PRVXT_002639 [XBX74590.1]
  PRVXT_001647 [XBX73653.1]
GT4+GT26
  PRVXT_001640 [XBX73646.1]
GT28
  PRVXT_002044 [XBX74025.1]
GT35
  PRVXT_002178 [XBX74152.1]
GT51
  PRVXT_002894 [XBX74834.1]
  PRVXT_000820 [XBX75670.1]
  PRVXT_002757 [XBX74699.1]
GT119
  PRVXT_001287 (FtsW) [XBX76111.1]
  PRVXT_001774 (RodA) [XBX73772.1]
  PRVXT_002642 [XBX74593.1]
  PRVXT_001080 (FtsW) [XBX75918.1]
GTnc
  PRVXT_001441 [XBX76258.1]
CE4
  PRVXT_001808 [XBX73804.1]
  PRVXT_000442 [XBX75324.1]
  PRVXT_000495 [XBX75376.1]
CE9
  PRVXT_000455 (NagA) [XBX75337.1]
CBM34+GH13
  PRVXT_002284 [XBX74254.1]
CBM48
  PRVXT_002852 [XBX74793.1]
CBM48+GH13
  PRVXT_002130 [XBX74106.1]
CBM50
  PRVXT_002132 [XBX74108.1]
  PRVXT_000063 [XBX74975.1]
  PRVXT_002954 [XBX74893.1]
  PRVXT_002874 [XBX74815.1]
CBM50+CBM50
  PRVXT_002753 [XBX74695.1]
  PRVXT_001754 [XBX73753.1]
CBM50+CBM50+CBM50
  PRVXT_002752 [XBX74694.1]

Name of this entry: Proteinivorax tanatarense Z-910T.